Multi-process regulation > phosphatidylinositol and inositol phosphate system > biosynthesis > phosphatidylinositol kinase activities > phosphatidylinositol 3-phosphate 5-kinase (FAB1)
Triticum turgidum, MapMan bin assignment (PLAZA 5.0)

Identifier: 27.5.1.4.4
Parent bin: Multi-process regulation > phosphatidylinositol and inositol phosphate system > biosynthesis > phosphatidylinositol kinase activities

Genes assigned to this bin (13):
TRITD7Av1G145520 TRITD3Bv1G215320 TRITD3Av1G229250 TRITD7Av1G172560 TRITD2Bv1G076930 TRITD7Bv1G129820 TRITD7Bv1G046650 TRITD7Bv1G092420 TRITD5Bv1G124660 TRITD7Av1G070520 TRITD4Av1G113900 TRITD4Bv1G089770 TRITD2Av1G066460
